Organism: Saccharum spontaneum
Source: MapMan bin assignment (PLAZA 5.0)

DCL1-HYL1 biogenesis complex (18):
Sspon.01G0001230-2C Sspon.05G0021380-2B Sspon.08G0026900-1C Sspon.08G0017960-1B Sspon.05G0021380-4D Sspon.01G0001230-3D Sspon.06G0002300-2C Sspon.05G0028040-1B Sspon.05G0021380-1P Sspon.06G0002300-1P Sspon.05G0021380-3C Sspon.08G0026900-2D Sspon.08G0002350-2C Sspon.06G0002300-1A Sspon.01G0001230-1A Sspon.08G0002350-1A Sspon.08G0017960-2D Sspon.08G0002350-1P

Association factor (4):
Sspon.07G0009920-1A, Sspon.07G0009920-2B, Sspon.07G0009920-3C, Sspon.07G0009920-4D

Recruitment factor (10):
Sspon.01G0022850-1A, Sspon.01G0022850-1P, Sspon.01G0022850-2B, Sspon.01G0022850-3C, Sspon.01G0022850-4D, Sspon.07G0007210-1A, Sspon.07G0007210-3D, Sspon.07G0022370-1B, Sspon.07G0022370-1P, Sspon.07G0022370-1T

HYL1-interacting scaffold factor (2):
Sspon.01G0004770-3D, Sspon.01G0004770-2C

Nuclear export factor (1):
Sspon.03G0014290-2B

Nuclease (3):
Sspon.05G0002200-3D, Sspon.05G0002200-2B, Sspon.05G0002200-1A

Recruiting factor (8):
Sspon.05G0005190-1A, Sspon.05G0005190-3D, Sspon.07G0016240-2C, Sspon.08G0000380-1A, Sspon.08G0000380-2B, Sspon.08G0000380-3C, Sspon.08G0006580-1A, Sspon.08G0006580-3C

AGO1-regulatory protein (5):
Sspon.04G0022250-1B, Sspon.04G0022250-2C, Sspon.08G0011560-1A, Sspon.08G0011560-2B, Sspon.08G0011560-3D

Uridylation and cytidylation (8):
Sspon.01G0016540-1A, Sspon.01G0016540-1P, Sspon.01G0016540-2B, Sspon.01G0041920-1B, Sspon.03G0002800-2C, Sspon.03G0039860-1C, Sspon.04G0019990-1A, Sspon.04G0019990-3D

MapMan bin: RNA processing > mRNA silencing > miRNA pathway
Identifier: 16.9.2
Parent bin: RNA processing > mRNA silencing
Child terms with annotated genes: RNA processing > mRNA silencing > miRNA pathway > DCL1-HYL1 miRNA biogenesis complex (18); RNA processing > mRNA silencing > miRNA pathway > pri-miRNA-DCL1 association factor (DAWDLE) (4); RNA processing > mRNA silencing > miRNA pathway > pri-miRNA recruitment factor (STV1) (10); RNA processing > mRNA silencing > miRNA pathway > HYL1-interacting scaffold factor (CARP9) (2); RNA processing > mRNA silencing > miRNA pathway > miRNA nuclear export factor (HASTY) (1); RNA processing > mRNA silencing > miRNA pathway > miRNA nuclease (SDN1) (3); RNA processing > mRNA silencing > miRNA pathway > miRNA recruiting factor (AGO1/AGO10) (8); RNA processing > mRNA silencing > miRNA pathway > AGO1-regulatory protein (SQN) (5); RNA processing > mRNA silencing > miRNA pathway > miRNA uridylation and cytidylation (8)
